33028.46 (emmamglass/ProbioticsAndWomensHealth): Glyoxylate and dicarboxylate metabolism
Organism: Staphylococcus saccharolyticus
7 reactions and 21 genes.
The model file names no subsystems; reactions are grouped by the subsystem or pathway that their identifiers have in BiGG, VMH, KEGG or MetaCyc, so a group may be only a fragment of its pathway.
Identifiers like scar:DWB96_06630 are KEGG genes, often of other species, which seem to stand in for this genome's matching genes.

reaction | equation | compartment | EC | gene rule | PMID
Aminomethyltransferase | NAD + Glycine + Tetrahydrofolate <-> NADH + CO2 + NH3 + 5-10-Methylenetetrahydrofolate | cytosol | 1.4.4.2, 1.8.1.4, 2.1.2.10 | scar:DWB96_06630 or scar:DWB96_06740 or sepp:SEB_00177 or cbar:PATL70BA_2412 or scar:DWB96_06635 or scar:DWB96_06640 or ser:SERP0683 or shom:EGX58_05010 or ser:SERP0485 | -
Phosphoglycolate Phosphatase, Glyoxysomal | 2-Phosphoglycolate + H2O -> Glycolate + Phosphate | cytosol | 3.1.3.18 | scar:DWB96_11665 or noh:G5V57_21705 or scar:DWB96_11745 | -
Glycolate dehydrogenase (NAD) | NAD + Glycolate <-> NADH + Glyoxalate + H+ | cytosol | 1.1.1.26, 1.1.1.29, 1.1.99.14 | scar:DWB96_09930 or scap:AYP1020_1481 | -
Glyoxylate Reductase (Nadp+) | NADP + Glycolate <-> NADPH + Glyoxalate + H+ | cytosol | 1.1.1.26, 1.1.1.79 | bpf:BpOF4_16080 | -
Glycolaldehyde Dehydrogenase | Glycolaldehyde + H2O + NAD -> NADH + 2 H+ + Glycolate | cytosol | 1.2.1.21 | scar:DWB96_02255 | -
Nad+ Oxidoreductase | NAD + Formate -> NADH + CO2 | cytosol | 1.17.1.9, 1.2.1.2 | scar:DWB96_03200 or scap:AYP1020_1486 | -
CAT | 2 H2O2 -> 2 H2O + O2 | cytosol | 1.11.1.21, 1.11.1.6 | rsa:RSal33209_0845 or hda:BB347_06100 or scar:DWB96_07700 | -

Genes: scar:DWB96_06630, scar:DWB96_06740, sepp:SEB_00177, cbar:PATL70BA_2412, scar:DWB96_06635, scar:DWB96_06640, ser:SERP0683, shom:EGX58_05010, ser:SERP0485, scar:DWB96_11665, noh:G5V57_21705, scar:DWB96_11745, scar:DWB96_02255, scar:DWB96_09930, scap:AYP1020_1481, scar:DWB96_03200, scap:AYP1020_1486, rsa:RSal33209_0845, hda:BB347_06100, scar:DWB96_07700, bpf:BpOF4_16080